One subsystem of Gut microbiome atlas model msp_0088, a genome-scale metabolic model of Butyricimonas sp. Marseille-P3923 (metagenomic species pangenome msp_0088): 5 reactions.
The model file names no subsystems; reactions are grouped by the subsystem or pathway that their identifiers have in BiGG, VMH, KEGG or MetaCyc, so a group may be only a fragment of its pathway.

1. glutathione:NADP+ oxidoreductase, EC 1.6.4.2, 1.8.1.7
   NADPH + H+ + Oxidized glutathione => NADP + 2 GSH  (cytosol)

2. glutathione hydralase (periplasmic), EC 2.3.2.2, 3.4.11.4
   H2O + GSH <=> L-Glutamate + Cys-Gly  (cytosol)

3. membrane alanyl aminopeptidase, EC 3.4.11.2, 3.4.11.1, 3.4.11.23, 3.4.13.3
   H2O + Cys-Gly <=> Glycine + L-Cysteine  (cytosol)

4. 2'-deoxyribonucleoside-diphosphate:tryparedoxin-disulfide, EC 1.17.4.1
   H2O + 2'-Deoxyribonucleoside diphosphate + Tryparedoxin disulfide => 2 H+ + Ribonucleoside diphosphate + Tryparedoxin  (cytosol)

5. 2'-deoxyribonucleoside-diphosphate:trypanothione-disulfide, EC 1.17.4.1
   TSH + Ribonucleoside diphosphate => H2O + TSST + 2'-Deoxyribonucleoside diphosphate  (cytosol)

Subsystem: Glutathione metabolism